A KEGG organism pathway
Organism: Streptomyces violascens (Prokaryotes > Bacteria > Actinomycetota > Streptomyces)
Projected from a reference pathway through KEGG orthologs, so not all of it need apply to this organism.

## Reaction sequence 1 (genes listed for only part of it)
1. L-Tyrosine <=> 3-(4-Hydroxyphenyl)pyruvate. L-Tyrosine + 2-Oxoglutarate <=> 3-(4-Hydroxyphenyl)pyruvate + L-Glutamate (R00734, EC 2.6.1.1, 2.6.1.9). Catalysed by aspartate aminotransferase: HWN34_18760; histidinol-phosphate aminotransferase: hisC (HWN34_15120), HWN34_24380, HWN34_25080.
2. 3-(4-Hydroxyphenyl)pyruvate => Homogentisate. 3-(4-Hydroxyphenyl)pyruvate + Oxygen <=> Homogentisate + CO2 (R02521, EC 1.13.11.27). Catalysed by 4-hydroxyphenylpyruvate dioxygenase: hppD (HWN34_09695).
3. Homogentisate => 4-Maleylacetoacetate. Homogentisate + Oxygen <=> 4-Maleylacetoacetate (R02519, EC 1.13.11.5). Catalysed by homogentisate 1,2-dioxygenase: HWN34_00415, HWN34_25820.
4. 4-Maleylacetoacetate => 4-Fumarylacetoacetate. Reaction R03181. No gene is listed for this step.
5. 4-Fumarylacetoacetate => Acetoacetate + Fumarate. Acetoacetate + Fumarate <=> 4-Fumarylacetoacetate + H2O (R01364, EC 3.7.1.2). Catalysed by fumarylacetoacetase: fahA (HWN34_00425), fahA (HWN34_18520).

## Further reactions
Tyramine => 4-Hydroxyphenylacetaldehyde. Tyramine + H2O + Oxygen <=> 4-Hydroxyphenylacetaldehyde + Ammonia + Hydrogen peroxide (R02382, EC 1.4.3.4). Catalysed by monoamine oxidase: HWN34_27685.
Maleylpyruvate <=> 3-Fumarylpyruvate (R03868, EC 5.2.1.4). Catalysed by maleylpyruvate isomerase: HWN34_24800.
Succinate semialdehyde => Succinate. Succinate semialdehyde + NAD+ + H2O <=> Succinate + NADH + H+ (R00713, EC 1.2.1.16). Catalysed by succinate-semialdehyde dehydrogenase / glutarate-semialdehyde dehydrogenase: HWN34_02480, HWN34_08110, HWN34_19340, HWN34_23565.
Succinate semialdehyde => Succinate. Succinate semialdehyde + NADP+ + H2O <=> Succinate + NADPH + H+ (R00714, EC 1.2.1.16, 1.2.1.79). Catalysed by succinate-semialdehyde dehydrogenase / glutarate-semialdehyde dehydrogenase: HWN34_02480, HWN34_08110, HWN34_19340, HWN34_23565.
Dopamine => 3,4-Dihydroxyphenylacetaldehyde. Dopamine + H2O + Oxygen <=> 3,4-Dihydroxyphenylacetaldehyde + Ammonia + Hydrogen peroxide (R04300, EC 1.4.3.4). Catalysed by monoamine oxidase: HWN34_27685.
3-Methoxytyramine => 3-Methoxy-4-hydroxyphenylacetaldehyde. 3-Methoxytyramine + H2O + Oxygen <=> 3-Methoxy-4-hydroxyphenylacetaldehyde + Hydrogen peroxide + Ammonia (R04890, EC 1.4.3.4). Catalysed by monoamine oxidase: HWN34_27685.
L-Noradrenaline => 3,4-Dihydroxymandelaldehyde. L-Noradrenaline + H2O + Oxygen <=> 3,4-Dihydroxymandelaldehyde + Ammonia + Hydrogen peroxide (R02532, EC 1.4.3.4). Catalysed by monoamine oxidase: HWN34_27685.
L-Normetanephrine => 3-Methoxy-4-hydroxyphenylglycolaldehyde. L-Normetanephrine + H2O + Oxygen <=> 3-Methoxy-4-hydroxyphenylglycolaldehyde + Ammonia + Hydrogen peroxide (R04893, EC 1.4.3.4). Catalysed by monoamine oxidase: HWN34_27685.
L-Adrenaline => 3,4-Dihydroxymandelaldehyde. L-Adrenaline + H2O + Oxygen <=> 3,4-Dihydroxymandelaldehyde + Methylamine + Hydrogen peroxide (R02919, EC 1.4.3.4). Catalysed by monoamine oxidase: HWN34_27685.
L-Metanephrine => 3-Methoxy-4-hydroxyphenylglycolaldehyde. L-Metanephrine + H2O + Oxygen <=> 3-Methoxy-4-hydroxyphenylglycolaldehyde + Hydrogen peroxide + Methylamine (R04894, EC 1.4.3.4). Catalysed by monoamine oxidase: HWN34_27685.
3,4-Dihydroxyphenylethyleneglycol <=> 3,4-Dihydroxymandelaldehyde. 3,4-Dihydroxyphenylethyleneglycol + NAD+ <=> 3,4-Dihydroxymandelaldehyde + NADH + H+ (R04880, EC 1.1.1.1). Catalysed by S-(hydroxymethyl)glutathione dehydrogenase / alcohol dehydrogenase: HWN34_25850; alcohol dehydrogenase, propanol-preferring: HWN34_15880, HWN34_21375, adhP (HWN34_28240), HWN34_28735.

## Compounds on the reference map, across all species
Pyruvate; Succinate; L-Tyrosine; Fumarate; Phenol; Acetoacetate; Succinate semialdehyde; 3,4-Dihydroxy-L-phenylalanine; Tyramine; Hydroquinone; Homogentisate; L-Noradrenaline; 2,5-Dihydroxybenzoate; 4-Hydroxyphenylacetate; L-Adrenaline; 4-Coumarate; Dopaquinone; 4-Maleylacetoacetate; 3,5-Diiodo-L-tyrosine; 4-Fumarylacetoacetate; 3,4-Dihydroxyphenylacetate; 3-(4-Hydroxyphenyl)pyruvate; Maleic acid; L-Dopachrome; Thyroxine; Rosmarinate; Maleylpyruvate; N-Methyltyramine; Triiodothyronine; 3-Fumarylpyruvate; 3-Iodo-L-tyrosine; 2-Oxohept-3-enedioate; 4-Chlorophenylacetate; Dopamine; 4-Hydroxyphenylacetaldehyde; (R)-3-(4-Hydroxyphenyl)lactate; 3,4-Dihydroxyphenylacetaldehyde; 3-(3,4-Dihydroxyphenyl)pyruvate; 5-Carboxy-2-oxohept-3-enedioate; 5,6-Dihydroxyindole-2-carboxylate; 5-Carboxymethyl-2-hydroxymuconate; 3-Amino-3-(4-hydroxyphenyl)propanoate; 2-Hydroxy-5-carboxymethylmuconate semialdehyde; 4-(L-Alanin-3-yl)-2-hydroxy-cis,cis-muconate 6-semialdehyde; 5-(L-Alanin-3-yl)-2-hydroxy-cis,cis-muconate 6-semialdehyde; 4-Hydroxyphenylacetyl-CoA; 2-Hydroxy-3-(4-hydroxyphenyl)propenoate; 3,4-Dihydroxyphenylethyleneglycol; 3,4-Dihydroxymandelaldehyde; 5,6-Dihydroxyindole; Indole-5,6-quinone; 3,4-Dihydroxymandelate; 3-Methoxy-4-hydroxyphenylacetaldehyde; Homovanillate; 3-Methoxy-4-hydroxyphenylglycolaldehyde; 3-Methoxy-4-hydroxymandelate; Gentisate aldehyde; 3-Methoxytyramine; L-Metanephrine; L-Normetanephrine; 3-Hydroxyphenylacetate; 3-Methoxy-4-hydroxyphenylethyleneglycol; 4-Hydroxyphenylacetylglutamic acid; p-Hydroxyphenylacetylglycine; 2-Hydroxyhepta-2,4-dienedioate; 2-Carboxy-2,3-dihydro-5,6-dihydroxyindole; 4-Hydroxyphenylethanol; Salidroside; Stizolobate; Stizolobinate; Hordenine; 2,4-Dihydroxyhept-2-enedioate; 3,4-Dihydroxyphenylpropanoate; Cysteinyldopa; Phaeomelanin; Eumelanin; 5,6-Indolequinone-2-carboxylic acid; (R)-3-(3,4-Dihydroxyphenyl)lactate

The pathway described above: Tyrosine metabolism - Streptomyces violascens
KEGG pathway svio00350
Class: Metabolism > Amino acid metabolism

## Related pathways
Citrate cycle (TCA cycle); Phenylalanine metabolism; Phenylalanine, tyrosine and tryptophan biosynthesis; Pyruvate metabolism; Butanoate metabolism
